Organism: Sphingomonas prati. Proteins placed by automatic annotation (unreviewed entries).

Sub-pathway: IMP from 5-formamido-1-(5-phospho-D-ribosyl)imidazole-4-carboxamide
Step 1 of 1: IMP cyclohydrolase (EC 3.5.4.10); phosphoribosylaminoimidazolecarboxamide formyltransferase (EC 2.1.2.3). Genes: purH (FHS99_001389, A0A7W9F160)
  IMP + H2O = 5-formamido-1-(5-phospho-D-ribosyl)imidazole-4-carboxamide [RHEA:18445]
  (6R)-10-formyltetrahydrofolate + 5-amino-1-(5-phospho-beta-D-ribosyl)imidazole-4-carboxamide = 5-formamido-1-(5-phospho-D-ribosyl)imidazole-4-carboxamide + (6S)-5,6,7,8-tetrahydrofolate [RHEA:22192]

Sub-pathway: N(1)-(5-phospho-D-ribosyl)glycinamide from 5-phospho-alpha-D-ribose 1-diphosphate
Step 1 of 2: amidophosphoribosyltransferase (EC 2.4.2.14). Genes: purF (FHS99_000444, A0A7W9BQX6)
  5-phospho-beta-D-ribosylamine + L-glutamate + diphosphate = 5-phospho-alpha-D-ribose 1-diphosphate + L-glutamine + H2O [RHEA:14905]
Step 2 of 2: phosphoribosylamine--glycine ligase (EC 6.3.4.13). Genes: purD (FHS99_001266, A0A7W9BRF9)
  5-phospho-beta-D-ribosylamine + glycine + ATP = N(1)-(5-phospho-beta-D-ribosyl)glycinamide + ADP + phosphate + H(+) [RHEA:17453]

Sub-pathway: N(2)-formyl-N(1)-(5-phospho-D-ribosyl)glycinamide from N(1)-(5-phospho-D-ribosyl)glycinamide (10-formyl THF route)
Step 1 of 1: phosphoribosylglycinamide formyltransferase 1 (EC 2.1.2.2). Genes: purN (FHS99_001038, A0A7W9F0T0)
  N(1)-(5-phospho-beta-D-ribosyl)glycinamide + (6R)-10-formyltetrahydrofolate = N(2)-formyl-N(1)-(5-phospho-beta-D-ribosyl)glycinamide + (6S)-5,6,7,8-tetrahydrofolate + H(+) [RHEA:15053]

Sub-pathway: 5-amino-1-(5-phospho-D-ribosyl)imidazole from N(2)-formyl-N(1)-(5-phospho-D-ribosyl)glycinamide
Step 1 of 2: phosphoribosylformylglycinamidine synthase (EC 6.3.5.3). Genes: purL (FHS99_002404, A0A7W9BUI2), purS (FHS99_001586, A0A7W9F1A8)
  N(2)-formyl-N(1)-(5-phospho-beta-D-ribosyl)glycinamide + L-glutamine + ATP + H2O = 2-formamido-N(1)-(5-O-phospho-beta-D-ribosyl)acetamidine + L-glutamate + ADP + phosphate + H(+) [RHEA:17129]
Step 1 of 2: phosphoribosylformylglycinamidine synthase (EC 6.3.5.3); glutaminase (EC 3.5.1.2). Genes: purQ (FHS99_001585, A0A7W9F147)
  N(2)-formyl-N(1)-(5-phospho-beta-D-ribosyl)glycinamide + L-glutamine + ATP + H2O = 2-formamido-N(1)-(5-O-phospho-beta-D-ribosyl)acetamidine + L-glutamate + ADP + phosphate + H(+) [RHEA:17129]
  L-glutamine + H2O = L-glutamate + NH4(+) [RHEA:15889]
Step 2 of 2: phosphoribosylformylglycinamidine cyclo-ligase (EC 6.3.3.1). Genes: purM (FHS99_001037, A0A7W9F0N4)
  2-formamido-N(1)-(5-O-phospho-beta-D-ribosyl)acetamidine + ATP = 5-amino-1-(5-phospho-beta-D-ribosyl)imidazole + ADP + phosphate + H(+) [RHEA:23032]

Sub-pathway: 5-amino-1-(5-phospho-D-ribosyl)imidazole-4-carboxylate from 5-amino-1-(5-phospho-D-ribosyl)imidazole (N5-CAIR route)
Step 1 of 2: 5-(carboxyamino)imidazole ribonucleotide synthase (EC 6.3.4.18). Genes: purK (FHS99_001253, A0A7W9BRH7)
  5-amino-1-(5-phospho-beta-D-ribosyl)imidazole + hydrogencarbonate + ATP = 5-carboxyamino-1-(5-phospho-D-ribosyl)imidazole + ADP + phosphate + 2 H(+) [RHEA:19317]
Step 2 of 2: 5-(carboxyamino)imidazole ribonucleotide mutase (EC 5.4.99.18). Genes: purE (FHS99_001252, A0A7W9BRF4)
  5-carboxyamino-1-(5-phospho-D-ribosyl)imidazole + H(+) = 5-amino-1-(5-phospho-D-ribosyl)imidazole-4-carboxylate [RHEA:13193]

Sub-pathway: 5-amino-1-(5-phospho-D-ribosyl)imidazole-4-carboxamide from 5-amino-1-(5-phospho-D-ribosyl)imidazole-4-carboxylate
Step 1 of 2: phosphoribosylaminoimidazolesuccinocarboxamide synthase (EC 6.3.2.6). Genes: purC (FHS99_000360, A0A7W9BPV1)
  5-amino-1-(5-phospho-D-ribosyl)imidazole-4-carboxylate + L-aspartate + ATP = (2S)-2-[5-amino-1-(5-phospho-beta-D-ribosyl)imidazole-4-carboxamido]succinate + ADP + phosphate + 2 H(+) [RHEA:22628]
Step 2 of 2: adenylosuccinate lyase (EC 4.3.2.2). Genes: FHS99_003191 (A0A7W9F4Q1)
  N(6)-(1,2-dicarboxyethyl)-AMP = fumarate + AMP [RHEA:16853]
  (2S)-2-[5-amino-1-(5-phospho-beta-D-ribosyl)imidazole-4-carboxamido]succinate = 5-amino-1-(5-phospho-beta-D-ribosyl)imidazole-4-carboxamide + fumarate [RHEA:23920]

Pathway: IMP biosynthesis via de novo pathway (purine metabolism) in Sphingomonas prati.
